Phospholipid metabolism in Morella rubra

Class: Lipid metabolism. Proteins placed by automatic annotation (unreviewed entries).

Other members. Genes: CJ030_MR0G005925 (A0A6A1UKU6)
